# Streptomycin biosynthesis - Acinetobacter bouvetii
KEGG pathway abou00521
Organism: Acinetobacter bouvetii (Prokaryotes > Bacteria > other Gammaproteobacteria > Acinetobacter)
Derived from the reference map by orthology, which does not show that the pathway is active here.
Class: Metabolism > Biosynthesis of other secondary metabolites

Streptomycin is an aminocyclitol-aminoglycoside antibiotic produced by Streptomyces griseus. Streptomycin consists of aminocyclitol (streptidine), 6-deoxyhexose (streptose), and N-methyl-L-glucosamine moieties, which are formed by independent biosynthetic pathways. All of the moieties are derived from D-glucose. The streptidine moiety is synthesized via myo-inositol, which is then oxidized at C-1 and transaminated to give scyllo-inosamine. After phosphorylation, the compound is transamidinated by arginine. The same procedure is repeated at the C-3 position. The streptose moiety is made from D-glucose via a dTDP-glucose pathway. The exact biosynthetic route for the N-methyl-L-glucosamine moiety is unknown, though the biosynthetic gene cluster have been proposed.

dTDP-L-Rha biosynthesis, Glc-1P => dTDP-L-Rha (module M00793, partly present)
(1) D-Glucose 1-phosphate => dTDP-glucose. dTTP + D-Glucose 1-phosphate <=> Diphosphate + dTDP-glucose (R02328, EC 2.7.7.24). Catalysed by glucose-1-phosphate thymidylyltransferase: rmlA (ACBO_05720).
(2) dTDP-glucose => dTDP-4-oxo-6-deoxy-D-glucose. dTDP-glucose <=> dTDP-4-oxo-6-deoxy-D-glucose + H2O (R06513, EC 4.2.1.46). Catalysed by dTDP-glucose 4,6-dehydratase: rffG (ACBO_05710).
(3) dTDP-4-oxo-6-deoxy-D-glucose => dTDP-4-dehydro-beta-L-rhamnose. Reaction R06514. No gene is listed for this step.
(4) dTDP-4-dehydro-beta-L-rhamnose => dTDP-L-rhamnose. Reaction R02777. No gene is listed for this step.

Further reactions
- D-Glucose 1-phosphate <=> D-Glucose 6-phosphate (R08639, EC 5.4.2.2). Catalysed by phosphomannomutase / phosphoglucomutase: algC (ACBO_07390).
- 1D-myo-Inositol 3-phosphate => myo-Inositol. 1D-myo-Inositol 3-phosphate + H2O <=> myo-Inositol + Orthophosphate (R01187, EC 3.1.3.25). Catalysed by myo-inositol-1(or 4)-monophosphatase: suhB (ACBO_03630).

Compounds on the reference map, across all species
D-Glucose; D-Glucose 6-phosphate; D-Glucose 1-phosphate; myo-Inositol; Streptomycin; dTDP-4-dehydro-beta-L-rhamnose; 2,4,6/3,5-Pentahydroxycyclohexanone; dTDP-glucose; Streptidine 6-phosphate; Streptomycin 6-phosphate; 1-Amino-1-deoxy-scyllo-inositol; Dihydrostreptomycin 6-phosphate; 1-Amino-1-deoxy-scyllo-inositol 4-phosphate; 1-Guanidino-1-deoxy-scyllo-inositol 4-phosphate; 1D-1-Guanidino-3-amino-1,3-dideoxy-scyllo-inositol; dTDP-L-rhamnose; dTDP-L-dihydrostreptose; 1D-myo-Inositol 3-phosphate; 1-Guanidino-1-deoxy-scyllo-inositol; 1D-1-Guanidino-1-deoxy-3-dehydro-scyllo-inositol; O-(1->4)-alpha-L-Dihydrostreptosyl-streptidine 6-phosphate; NDP-N-methyl-L-glucosamine; N1-Amidinostreptamine 6-phosphate; dTDP-4-oxo-6-deoxy-D-glucose

Related pathways
- Polyketide sugar unit biosynthesis
